Fatty acid biosynthesis - Oceanicola sp. D3
KEGG pathway ocd00061
Organism: Oceanicola sp. D3 (Prokaryotes > Bacteria > Alphaproteobacteria > Oceanicola)
Genes are placed on KEGG's reference pathway by orthology. The organism may not use every step.
Only part of this genome's gene assignments is listed here.
Class: Metabolism > Lipid metabolism

Fatty acid biosynthesis, elongation (module M00083, complete in this genome)
1. Acetyl-[acyl-carrier protein] + Malonyl-[acyl-carrier protein] => Acetoacetyl-[acp]. Acetyl-[acyl-carrier protein] + Malonyl-[acyl-carrier protein] <=> Acetoacetyl-[acp] + CO2 + Acyl-carrier protein (R04355, EC 2.3.1.179, 2.3.1.41). Catalysed by 3-oxoacyl-[acyl-carrier-protein] synthase I: fabB (FHY55_04325); 3-oxoacyl-[acyl-carrier-protein] synthase II: fabF (FHY55_11145).
2. Acetoacetyl-[acp] <=> (3R)-3-Hydroxybutanoyl-[acyl-carrier protein]. (3R)-3-Hydroxybutanoyl-[acyl-carrier protein] + NADP+ <=> Acetoacetyl-[acp] + NADPH + H+ (R04533, EC 1.1.1.100). Catalysed by 3-oxoacyl-[acyl-carrier protein] reductase: FHY55_06065, FHY55_09330, fabG (FHY55_11135), FHY55_15910.
3. (3R)-3-Hydroxybutanoyl-[acyl-carrier protein] <=> But-2-enoyl-[acyl-carrier protein]. (3R)-3-Hydroxybutanoyl-[acyl-carrier protein] <=> But-2-enoyl-[acyl-carrier protein] + H2O (R04428, EC 4.2.1.59). Catalysed by 3-hydroxyacyl-[acyl-carrier protein] dehydratase / trans-2-decenoyl-[acyl-carrier protein] isomerase: fabA (FHY55_04330); 3-hydroxyacyl-[acyl-carrier-protein] dehydratase: fabZ (FHY55_10650).
4. But-2-enoyl-[acyl-carrier protein] <=> Butyryl-[acp]. Butyryl-[acp] + NAD+ <=> But-2-enoyl-[acyl-carrier protein] + NADH + H+ (R04429, EC 1.3.1.9). Catalysed by enoyl-[acyl-carrier protein] reductase I: FHY55_04320, fabI (FHY55_08785). Alternatively: Butyryl-[acp] + NADP+ <=> But-2-enoyl-[acyl-carrier protein] + NADPH + H+ (R04430, EC 1.3.1.10). Catalysed by enoyl-[acyl-carrier protein] reductase I: FHY55_04320, fabI.
5. Butyryl-[acp] + Malonyl-[acyl-carrier protein] => 3-Oxohexanoyl-[acp]. Butyryl-[acp] + Malonyl-[acyl-carrier protein] <=> 3-Oxohexanoyl-[acp] + CO2 + Acyl-carrier protein (R04952, EC 2.3.1.179, 2.3.1.41). Catalysed by 3-oxoacyl-[acyl-carrier-protein] synthase I: fabB; 3-oxoacyl-[acyl-carrier-protein] synthase II: fabF.
6. 3-Oxohexanoyl-[acp] <=> (3R)-3-Hydroxyhexanoyl-[acyl-carrier protein]. (3R)-3-Hydroxyhexanoyl-[acyl-carrier protein] + NADP+ <=> 3-Oxohexanoyl-[acp] + NADPH + H+ (R04953, EC 1.1.1.100). Catalysed by 3-oxoacyl-[acyl-carrier protein] reductase: FHY55_06065, FHY55_09330, fabG, FHY55_15910.
7. (3R)-3-Hydroxyhexanoyl-[acyl-carrier protein] <=> trans-Hex-2-enoyl-[acp]. (3R)-3-Hydroxyhexanoyl-[acyl-carrier protein] <=> trans-Hex-2-enoyl-[acp] + H2O (R04954, EC 4.2.1.59). Catalysed by 3-hydroxyacyl-[acyl-carrier protein] dehydratase / trans-2-decenoyl-[acyl-carrier protein] isomerase: fabA; 3-hydroxyacyl-[acyl-carrier-protein] dehydratase: fabZ.
8. trans-Hex-2-enoyl-[acp] <=> Hexanoyl-[acp]. Hexanoyl-[acp] + NAD+ <=> trans-Hex-2-enoyl-[acp] + NADH + H+ (R04955, EC 1.3.1.9). Catalysed by enoyl-[acyl-carrier protein] reductase I: FHY55_04320, fabI. Alternatively: Hexanoyl-[acp] + NADP+ <=> trans-Hex-2-enoyl-[acp] + NADPH + H+ (R04956, EC 1.3.1.10). Catalysed by enoyl-[acyl-carrier protein] reductase I: FHY55_04320, fabI.
9. Hexanoyl-[acp] + Malonyl-[acyl-carrier protein] => 3-Oxooctanoyl-[acp]. Hexanoyl-[acp] + Malonyl-[acyl-carrier protein] <=> 3-Oxooctanoyl-[acp] + CO2 + Acyl-carrier protein (R04957, EC 2.3.1.179, 2.3.1.41). Catalysed by 3-oxoacyl-[acyl-carrier-protein] synthase I: fabB; 3-oxoacyl-[acyl-carrier-protein] synthase II: fabF.
10. 3-Oxooctanoyl-[acp] <=> (3R)-3-Hydroxyoctanoyl-[acyl-carrier protein]. (3R)-3-Hydroxyoctanoyl-[acyl-carrier protein] + NADP+ <=> 3-Oxooctanoyl-[acp] + NADPH + H+ (R04536, EC 1.1.1.100). Catalysed by 3-oxoacyl-[acyl-carrier protein] reductase: FHY55_06065, FHY55_09330, fabG, FHY55_15910.
11. (3R)-3-Hydroxyoctanoyl-[acyl-carrier protein] <=> trans-Oct-2-enoyl-[acp]. (3R)-3-Hydroxyoctanoyl-[acyl-carrier protein] <=> trans-Oct-2-enoyl-[acp] + H2O (R04537, EC 4.2.1.59). Catalysed by 3-hydroxyacyl-[acyl-carrier protein] dehydratase / trans-2-decenoyl-[acyl-carrier protein] isomerase: fabA; 3-hydroxyacyl-[acyl-carrier-protein] dehydratase: fabZ.
12. trans-Oct-2-enoyl-[acp] <=> Octanoyl-[acp]. Octanoyl-[acp] + NAD+ <=> trans-Oct-2-enoyl-[acp] + NADH + H+ (R04958, EC 1.3.1.9). Catalysed by enoyl-[acyl-carrier protein] reductase I: FHY55_04320, fabI. Alternatively: Octanoyl-[acp] + NADP+ <=> trans-Oct-2-enoyl-[acp] + NADPH + H+ (R04959, EC 1.3.1.10). Catalysed by enoyl-[acyl-carrier protein] reductase I: FHY55_04320, fabI.
13. Octanoyl-[acp] + Malonyl-[acyl-carrier protein] => 3-Oxodecanoyl-[acp]. Octanoyl-[acp] + Malonyl-[acyl-carrier protein] <=> 3-Oxodecanoyl-[acp] + CO2 + Acyl-carrier protein (R04960, EC 2.3.1.179, 2.3.1.41). Catalysed by 3-oxoacyl-[acyl-carrier-protein] synthase I: fabB; 3-oxoacyl-[acyl-carrier-protein] synthase II: fabF.
14. 3-Oxodecanoyl-[acp] <=> (3R)-3-Hydroxydecanoyl-[acyl-carrier protein]. (3R)-3-Hydroxydecanoyl-[acyl-carrier protein] + NADP+ <=> 3-Oxodecanoyl-[acp] + NADPH (R04534, EC 1.1.1.100). Catalysed by 3-oxoacyl-[acyl-carrier protein] reductase: FHY55_06065, FHY55_09330, fabG, FHY55_15910.
15. (3R)-3-Hydroxydecanoyl-[acyl-carrier protein] <=> trans-Dec-2-enoyl-[acp]. (3R)-3-Hydroxydecanoyl-[acyl-carrier protein] <=> trans-Dec-2-enoyl-[acp] + H2O (R04535, EC 4.2.1.59). Catalysed by 3-hydroxyacyl-[acyl-carrier protein] dehydratase / trans-2-decenoyl-[acyl-carrier protein] isomerase: fabA; 3-hydroxyacyl-[acyl-carrier-protein] dehydratase: fabZ.
16. trans-Dec-2-enoyl-[acp] <=> Decanoyl-[acp]. Decanoyl-[acp] + NAD+ <=> trans-Dec-2-enoyl-[acp] + NADH + H+ (R04961, EC 1.3.1.9). Catalysed by enoyl-[acyl-carrier protein] reductase I: FHY55_04320, fabI. Alternatively: Decanoyl-[acp] + NADP+ <=> trans-Dec-2-enoyl-[acp] + NADPH + H+ (R04962, EC 1.3.1.10). Catalysed by enoyl-[acyl-carrier protein] reductase I: FHY55_04320, fabI.
17. Decanoyl-[acp] + Malonyl-[acyl-carrier protein] => 3-Oxododecanoyl-[acp]. Decanoyl-[acp] + Malonyl-[acyl-carrier protein] <=> 3-Oxododecanoyl-[acp] + CO2 + Acyl-carrier protein (R04963, EC 2.3.1.179, 2.3.1.41). Catalysed by 3-oxoacyl-[acyl-carrier-protein] synthase I: fabB; 3-oxoacyl-[acyl-carrier-protein] synthase II: fabF.
18. 3-Oxododecanoyl-[acp] <=> (3R)-3-Hydroxydodecanoyl-[acyl-carrier protein]. (3R)-3-Hydroxydodecanoyl-[acyl-carrier protein] + NADP+ <=> 3-Oxododecanoyl-[acp] + NADPH + H+ (R04964, EC 1.1.1.100). Catalysed by 3-oxoacyl-[acyl-carrier protein] reductase: FHY55_06065, FHY55_09330, fabG, FHY55_15910.
19. (3R)-3-Hydroxydodecanoyl-[acyl-carrier protein] <=> trans-Dodec-2-enoyl-[acp]. (3R)-3-Hydroxydodecanoyl-[acyl-carrier protein] <=> trans-Dodec-2-enoyl-[acp] + H2O (R04965, EC 4.2.1.59). Catalysed by 3-hydroxyacyl-[acyl-carrier protein] dehydratase / trans-2-decenoyl-[acyl-carrier protein] isomerase: fabA; 3-hydroxyacyl-[acyl-carrier-protein] dehydratase: fabZ.
20. trans-Dodec-2-enoyl-[acp] <=> Dodecanoyl-[acyl-carrier protein]. Dodecanoyl-[acyl-carrier protein] + NAD+ <=> trans-Dodec-2-enoyl-[acp] + NADH + H+ (R04724, EC 1.3.1.9). Catalysed by enoyl-[acyl-carrier protein] reductase I: FHY55_04320, fabI. Alternatively: Dodecanoyl-[acyl-carrier protein] + NADP+ <=> trans-Dodec-2-enoyl-[acp] + NADPH + H+ (R04725, EC 1.3.1.10). Catalysed by enoyl-[acyl-carrier protein] reductase I: FHY55_04320, fabI.
21. Dodecanoyl-[acyl-carrier protein] + Malonyl-[acyl-carrier protein] => 3-Oxotetradecanoyl-[acp]. Dodecanoyl-[acyl-carrier protein] + Malonyl-[acyl-carrier protein] <=> 3-Oxotetradecanoyl-[acp] + CO2 + Acyl-carrier protein (R04726, EC 2.3.1.179, 2.3.1.41). Catalysed by 3-oxoacyl-[acyl-carrier-protein] synthase I: fabB; 3-oxoacyl-[acyl-carrier-protein] synthase II: fabF.
22. 3-Oxotetradecanoyl-[acp] <=> (3R)-3-Hydroxytetradecanoyl-[acyl-carrier protein]. (3R)-3-Hydroxytetradecanoyl-[acyl-carrier protein] + NADP+ <=> 3-Oxotetradecanoyl-[acp] + NADPH + H+ (R04566, EC 1.1.1.100). Catalysed by 3-oxoacyl-[acyl-carrier protein] reductase: FHY55_06065, FHY55_09330, fabG, FHY55_15910.
23. (3R)-3-Hydroxytetradecanoyl-[acyl-carrier protein] <=> trans-Tetradec-2-enoyl-[acp]. (3R)-3-Hydroxytetradecanoyl-[acyl-carrier protein] <=> trans-Tetradec-2-enoyl-[acp] + H2O (R04568, EC 4.2.1.59). Catalysed by 3-hydroxyacyl-[acyl-carrier protein] dehydratase / trans-2-decenoyl-[acyl-carrier protein] isomerase: fabA; 3-hydroxyacyl-[acyl-carrier-protein] dehydratase: fabZ.
24. trans-Tetradec-2-enoyl-[acp] <=> Tetradecanoyl-[acp]. Tetradecanoyl-[acp] + NAD+ <=> trans-Tetradec-2-enoyl-[acp] + NADH + H+ (R04966, EC 1.3.1.9). Catalysed by enoyl-[acyl-carrier protein] reductase I: FHY55_04320, fabI. Alternatively: Tetradecanoyl-[acp] + NADP+ <=> trans-Tetradec-2-enoyl-[acp] + NADPH + H+ (R04967, EC 1.3.1.10). Catalysed by enoyl-[acyl-carrier protein] reductase I: FHY55_04320, fabI.
25. Tetradecanoyl-[acp] + Malonyl-[acyl-carrier protein] => 3-Oxohexadecanoyl-[acp]. Tetradecanoyl-[acp] + Malonyl-[acyl-carrier protein] <=> 3-Oxohexadecanoyl-[acp] + CO2 + Acyl-carrier protein (R04968, EC 2.3.1.179, 2.3.1.41). Catalysed by 3-oxoacyl-[acyl-carrier-protein] synthase I: fabB; 3-oxoacyl-[acyl-carrier-protein] synthase II: fabF.
26. 3-Oxohexadecanoyl-[acp] <=> (3R)-3-Hydroxypalmitoyl-[acyl-carrier protein]. (3R)-3-Hydroxypalmitoyl-[acyl-carrier protein] + NADP+ <=> 3-Oxohexadecanoyl-[acp] + NADPH + H+ (R04543, EC 1.1.1.100). Catalysed by 3-oxoacyl-[acyl-carrier protein] reductase: FHY55_06065, FHY55_09330, fabG, FHY55_15910.
27. (3R)-3-Hydroxypalmitoyl-[acyl-carrier protein] <=> trans-Hexadec-2-enoyl-[acp]. (3R)-3-Hydroxypalmitoyl-[acyl-carrier protein] <=> trans-Hexadec-2-enoyl-[acp] + H2O (R04544, EC 4.2.1.59). Catalysed by 3-hydroxyacyl-[acyl-carrier protein] dehydratase / trans-2-decenoyl-[acyl-carrier protein] isomerase: fabA; 3-hydroxyacyl-[acyl-carrier-protein] dehydratase: fabZ.
28. trans-Hexadec-2-enoyl-[acp] <=> Hexadecanoyl-[acp]. Hexadecanoyl-[acp] + NAD+ <=> trans-Hexadec-2-enoyl-[acp] + NADH + H+ (R04969, EC 1.3.1.9). Catalysed by enoyl-[acyl-carrier protein] reductase I: FHY55_04320, fabI. Alternatively: Hexadecanoyl-[acp] + NADP+ <=> trans-Hexadec-2-enoyl-[acp] + NADPH + H+ (R04970, EC 1.3.1.10). Catalysed by enoyl-[acyl-carrier protein] reductase I: FHY55_04320, fabI.

Fatty acid biosynthesis, initiation (module M00082, complete in this genome)
1. Acetyl-CoA <=> Malonyl-CoA. ATP + Acetyl-CoA + HCO3- <=> ADP + Orthophosphate + Malonyl-CoA (R00742, EC 6.4.1.2). Catalysed by acetyl-CoA carboxylase, biotin carboxylase subunit: accC (FHY55_07655); acetyl-CoA carboxylase carboxyl transferase subunit alpha: FHY55_18020; acetyl-CoA carboxylase carboxyl transferase subunit beta: FHY55_18905; acetyl-CoA carboxylase biotin carboxyl carrier protein: accB (FHY55_07660).
2. Malonyl-CoA => Malonyl-[acyl-carrier protein]. Malonyl-CoA + Acyl-carrier protein <=> CoA + Malonyl-[acyl-carrier protein] (R01626, EC 2.3.1.39). Catalysed by [acyl-carrier-protein] S-malonyltransferase: fabD (FHY55_11130).
3. From the substrate of step 1: Acetyl-CoA => Acetyl-[acyl-carrier protein]. Reaction R01624.
4. Acetyl-[acyl-carrier protein] + Malonyl-[acyl-carrier protein] => Acetoacetyl-[acp]. Reaction R04355 (fabB, fabF), as in step 1 of module M00083.
- Alternative to steps 3-4: Acetyl-CoA + Malonyl-[acyl-carrier protein] => Acetoacetyl-[acp]. Acetyl-CoA + Malonyl-[acyl-carrier protein] <=> Acetoacetyl-[acp] + CoA + CO2 (R10707, EC 2.3.1.180). Catalysed by 3-oxoacyl-[acyl-carrier-protein] synthase III: FHY55_10035.

Further reactions
- Hexadecanoic acid => Palmitoyl-CoA. ATP + Hexadecanoic acid + CoA <=> AMP + Palmitoyl-CoA + Diphosphate (R01280, EC 6.2.1.3). Catalysed by long-chain-fatty-acid---CoA ligase: FHY55_15370, FHY55_20115.
- Acyl-[acyl-carrier protein] + Malonyl-[acyl-carrier protein] => 3-Oxoacyl-[acyl-carrier protein]. Acyl-[acyl-carrier protein] + Malonyl-[acyl-carrier protein] <=> 3-Oxoacyl-[acyl-carrier protein] + CO2 + Acyl-carrier protein (R02768, EC 2.3.1.179, 2.3.1.41). Catalysed by 3-oxoacyl-[acyl-carrier-protein] synthase I: fabB; 3-oxoacyl-[acyl-carrier-protein] synthase II: fabF.
- 3-Oxoacyl-[acyl-carrier protein] <=> (3R)-3-Hydroxyacyl-[acyl-carrier protein]. (3R)-3-Hydroxyacyl-[acyl-carrier protein] + NADP+ <=> 3-Oxoacyl-[acyl-carrier protein] + NADPH + H+ (R02767, EC 1.1.1.100). Catalysed by 3-oxoacyl-[acyl-carrier protein] reductase: FHY55_06065, FHY55_09330, fabG, FHY55_15910.
- (3R)-3-Hydroxyacyl-[acyl-carrier protein] <=> trans-2,3-Dehydroacyl-[acyl-carrier protein]. (3R)-3-Hydroxyacyl-[acyl-carrier protein] <=> trans-2,3-Dehydroacyl-[acyl-carrier protein] + H2O (R10208, EC 4.2.1.59). Catalysed by 3-hydroxyacyl-[acyl-carrier protein] dehydratase / trans-2-decenoyl-[acyl-carrier protein] isomerase: fabA; 3-hydroxyacyl-[acyl-carrier-protein] dehydratase: fabZ.
- trans-2,3-Dehydroacyl-[acyl-carrier protein] <=> Acyl-[acyl-carrier protein]. Acyl-[acyl-carrier protein] + NAD+ <=> trans-2,3-Dehydroacyl-[acyl-carrier protein] + NADH + H+ (R01403, EC 1.3.1.9). Catalysed by enoyl-[acyl-carrier protein] reductase I: FHY55_04320, fabI.
- trans-2,3-Dehydroacyl-[acyl-carrier protein] <=> Acyl-[acyl-carrier protein]. Acyl-[acyl-carrier protein] + NADP+ <=> trans-2,3-Dehydroacyl-[acyl-carrier protein] + NADPH + H+ (R01404, EC 1.3.1.10). Catalysed by enoyl-[acyl-carrier protein] reductase I: FHY55_04320, fabI.
- Hexadecanoyl-[acp] + Malonyl-[acyl-carrier protein] => 3-Oxostearoyl-[acp]. Hexadecanoyl-[acp] + Malonyl-[acyl-carrier protein] <=> 3-Oxostearoyl-[acp] + Acyl-carrier protein + CO2 (R07762, EC 2.3.1.179, 2.3.1.41). Catalysed by 3-oxoacyl-[acyl-carrier-protein] synthase I: fabB; 3-oxoacyl-[acyl-carrier-protein] synthase II: fabF.
- 3-Oxostearoyl-[acp] <=> (3R)-3-Hydroxyoctadecanoyl-[acyl-carrier protein]. 3-Oxostearoyl-[acp] + NADPH + H+ <=> (3R)-3-Hydroxyoctadecanoyl-[acyl-carrier protein] + NADP+ (R07763, EC 1.1.1.100). Catalysed by 3-oxoacyl-[acyl-carrier protein] reductase: FHY55_06065, FHY55_09330, fabG, FHY55_15910.
- (3R)-3-Hydroxyoctadecanoyl-[acyl-carrier protein] <=> (2E)-Octadecenoyl-[acp]. (3R)-3-Hydroxyoctadecanoyl-[acyl-carrier protein] <=> (2E)-Octadecenoyl-[acp] + H2O (R07764, EC 2.3.1.-, 4.2.1.-). Catalysed by 3-hydroxyacyl-[acyl-carrier-protein] dehydratase: fabZ.
- (2E)-Octadecenoyl-[acp] <=> Octadecanoyl-[acyl-carrier protein]. (2E)-Octadecenoyl-[acp] + NADH + H+ <=> Octadecanoyl-[acyl-carrier protein] + NAD+ (R07765, EC 1.3.1.9). Catalysed by enoyl-[acyl-carrier protein] reductase I: FHY55_04320, fabI.
- trans-Dec-2-enoyl-[acp] <=> cis-Dec-3-enoyl-[acp] (R07639, EC 5.3.3.14). Catalysed by 3-hydroxyacyl-[acyl-carrier protein] dehydratase / trans-2-decenoyl-[acyl-carrier protein] isomerase: fabA.
- Long-chain fatty acid => Long-chain acyl-CoA. ATP + Long-chain fatty acid + CoA <=> AMP + Diphosphate + Long-chain acyl-CoA (R00390, EC 6.2.1.3). Catalysed by long-chain-fatty-acid---CoA ligase: FHY55_15370, FHY55_20115.

Modules complete in this genome
- beta-Oxidation, acyl-CoA synthesis (M00086)
- Fatty acid biosynthesis, initiation (M00082)
- Fatty acid biosynthesis, elongation (M00083)
